Organism: Sphingomonas abaci. Proteins placed by automatic annotation (unreviewed entries).

Sub-pathway: malonyl-CoA from acetyl-CoA
Step 1 of 1: biotin carboxylase (EC 6.3.4.14). Genes: GGQ96_000016 (A0A7W7AF59)
  N(6)-biotinyl-L-lysyl-[protein] + hydrogencarbonate + ATP = N(6)-carboxybiotinyl-L-lysyl-[protein] + ADP + phosphate + H(+) [RHEA:13501]
Step 1 of 1: acetyl-CoA carboxytransferase (EC 2.1.3.15). Genes: accD (GGQ96_002544, A0A7W7AK94), accA (GGQ96_002978, A0A7W7AKP7)
  N(6)-carboxybiotinyl-L-lysyl-[protein] + acetyl-CoA = N(6)-biotinyl-L-lysyl-[protein] + malonyl-CoA [RHEA:54728]

Pathway: malonyl-CoA biosynthesis (lipid metabolism) in Sphingomonas abaci.
